EMBL GEMs Verrucomicrobium spinosum DSM 4136 JCM 18804: Histidine metabolism
Organism: Verrucomicrobium spinosum DSM 4136 JCM 18804
10 reactions and 12 genes.
The model file names no subsystems; reactions are grouped by the subsystem or pathway that their identifiers have in BiGG, VMH, KEGG or MetaCyc, so a group may be only a fragment of its pathway.

reaction | equation | compartment | EC | gene rule | PMID
ALLTAHr: Allantoate amidinohydrolase  reversible | Allantoate + H2O <=> (-)-Ureidoglycolate + Urea | cytosol | 3.5.3.4 | - | -
HISTP: Histidinol-phosphatase | H2O + L-Histidinol phosphate => L-Histidinol + Phosphate | cytosol | 3.1.3.15 | WP_009958894.1 or WP_009961158.1 or WP_009962467.1 | -
HISTD: Histidinol dehydrogenase | H2O + L-Histidinol + 2 NAD+ => 3 H+ + L-Histidine + 2 NADH | cytosol | 1.1.1.23 | WP_009961074.1 | -
PRPPS: Phosphoribosylpyrophosphate synthetase | ATP + Alpha-D-Ribose 5-phosphate <=> AMP + H+ + 5-Phospho-alpha-D-ribose 1-diphosphate | cytosol | 2.7.6.1 | WP_009958572.1 | -
ATPPRT: ATP phosphoribosyltransferase | ATP + 5-Phospho-alpha-D-ribose 1-diphosphate => Diphosphate + 1-(5-Phosphoribosyl)-ATP | cytosol | 2.4.2.17 | WP_029190930.1 | -
PRATPP: Phosphoribosyl-ATP pyrophosphatase | H2O + 1-(5-Phosphoribosyl)-ATP => H+ + Diphosphate + 1-(5-Phosphoribosyl)-AMP | cytosol | 3.6.1.31 | WP_009962728.1 | -
PRAMPC: Phosphoribosyl-AMP cyclohydrolase | H2O + 1-(5-Phosphoribosyl)-AMP => 1-(5-Phosphoribosyl)-5-[(5-phosphoribosylamino)methylideneamino]imidazole-4-carboxamide | cytosol | 3.5.4.19 | WP_009962728.1 or WP_029190450.1 | -
PRMICI: 1-(5-phosphoribosyl)-5-[(5-phosphoribosylamino)methylideneamino)imidazole-4-carboxamide isomerase | 1-(5-Phosphoribosyl)-5-[(5-phosphoribosylamino)methylideneamino]imidazole-4-carboxamide <=> 5-[(5-phospho-1-deoxyribulos-1-ylamino)methylideneamino]-1-(5-phosphoribosyl)imidazole-4-carboxamide | cytosol | 5.3.1.16 | WP_009963510.1 | -
IG3PS: Imidazole-glycerol-3-phosphate synthase | L-Glutamine + 5-[(5-phospho-1-deoxyribulos-1-ylamino)methylideneamino]-1-(5-phosphoribosyl)imidazole-4-carboxamide => 5-Amino-1-(5-Phospho-D-ribosyl)imidazole-4-carboxamide + D-erythro-1-(Imidazol-4-yl)glycerol 3-phosphate + L-Glutamate + H+ | cytosol | 4.1.3.- | WP_009958765.1 or WP_009962116.1 or (WP_009958765.1 and WP_009962116.1) | -
IGPDH: Imidazoleglycerol-phosphate dehydratase | D-erythro-1-(Imidazol-4-yl)glycerol 3-phosphate => H2O + 3-(Imidazol-4-yl)-2-oxopropyl phosphate | cytosol | 4.2.1.19 | WP_009962117.1 | -